Protein biosynthesis > ribosome biogenesis > ribosome assembly > ribosomal protein arginine N-methyltransferase (PRMT3)
Glycine max, MapMan bin assignment (PLAZA 5.0)

Identifier: 17.1.4.1
Parent bin: Protein biosynthesis > ribosome biogenesis > ribosome assembly

Genes assigned to this bin (2):
- LOC100781879 (probable protein arginine N-methyltransferase 3)
- LOC100778113 (probable protein arginine N-methyltransferase 3)
